Organism: Spermophilus dauricus. Proteins placed by automatic annotation (unreviewed entries).

Sub-pathway: hypotaurine from L-cysteine
Step 1 of 2: cysteine dioxygenase (EC 1.13.11.20). Genes: ENSSDAG00000007874.1 (A0A8C9PCF0)
  L-cysteine + O2 = 3-sulfino-L-alanine + H(+) [RHEA:20441]

Pathway: taurine biosynthesis (organosulfur biosynthesis) in Spermophilus dauricus.
